XMP biosynthesis via salvage pathway in Heyndrickxia camelliae

Class: Purine metabolism. Proteins placed by automatic annotation (unreviewed entries).

Sub-pathway: XMP from xanthine
Step 1 of 1: xanthine phosphoribosyltransferase (EC 2.4.2.22). Genes: xpt (CWO92_07390, A0A2N3LLV9)
  XMP + diphosphate = xanthine + 5-phospho-alpha-D-ribose 1-diphosphate [RHEA:10800]
